A KEGG organism pathway
Organism: Vitis riparia (riverbank grape) (Eukaryotes > Plants > Eudicots > Grape family)
Genes are placed on KEGG's reference pathway by orthology. The organism may not use every step.

Genes
  117932229: putative casein kinase II subunit beta-4 [K03115]
  117932258: putative casein kinase II subunit beta-4 isoform X1 [K03115]
  117906521: casein kinase II subunit alpha-2-like [K03097; EC 2.7.11.1]
  117917745: casein kinase II subunit alpha-2 [K03097; EC 2.7.11.1]
  117918311: casein kinase II subunit alpha-like [K03097; EC 2.7.11.1]
  117913435: nucleolar protein 6-like [K14544]
  117913499: nucleolar protein 6-like [K14544]
  117930170: vicilin-like seed storage protein At2g18540 isoform X1 [K14545]
  117913893: WD repeat-containing protein 43 isoform X1 [K14546]
  117922351: WD repeat-containing protein 43 isoform X1 [K14546]
  117906995: WD repeat-containing protein PCN-like isoform X1 [K14548]
  117919177: protein SLOW WALKER 1 [K14549]
  117910444: LOW QUALITY PROTEIN: uncharacterized protein At3g06530-like [K14550]
  117933954: uncharacterized protein At3g06530 [K14550]
  117930748: WD repeat-containing protein 75 [K14552]
  117917294: U3 small nucleolar RNA-associated protein 18 homolog [K14553]
  117917300: U3 small nucleolar RNA-associated protein 18 homolog [K14553]
  117919760: U3 small nucleolar RNA-associated protein 21 homolog [K14554]
  117933784: transducin beta-like protein 3 [K14555]
  117920423: WD repeat-containing protein 3 [K14556]
  117923821: U3 small nucleolar RNA-associated protein 6 homolog [K14557]
  117922312: periodic tryptophan protein 2 [K14558]
  117904725: U3 small nucleolar ribonucleoprotein protein MPP10 [K14559]
  117930417: U3 small nucleolar ribonucleoprotein protein IMP3 [K14560]
  117928926: U3 small nucleolar ribonucleoprotein protein IMP4 [K14561]
  117934033: rRNA 2'-O-methyltransferase fibrillarin 1-like [K14563; EC 2.1.1.-]
  117904828: nucleolar protein 56-like [K14564]
  117930671: probable nucleolar protein 5-2 [K14565]
  117924525: NHP2-like protein 1 [K12845]
  117927671: NHP2-like protein 1 [K12845]
  117920475: H/ACA ribonucleoprotein complex subunit 4 [K11131; EC 5.4.99.-]
  117904146: H/ACA ribonucleoprotein complex subunit 2-like protein [K11129]
  117920502: putative H/ACA ribonucleoprotein complex subunit 1-like protein 1 [K11128]
  117919571: H/ACA ribonucleoprotein complex subunit 3-like protein [K11130]
  117931517: rRNA-processing protein FCF1 homolog [K14566]
  117918608: U3 small nucleolar RNA-associated protein 14 homolog A [K14567]
  117919638: ribosomal RNA small subunit methyltransferase nep-1-like [K14568; EC 2.1.1.260]
  117929143: ribosomal RNA small subunit methyltransferase nep-1-like [K14568; EC 2.1.1.260]
  117914026: ribosome biogenesis protein BMS1 homolog [K14569]
  117919456: RNA cytidine acetyltransferase 1 [K14521; EC 2.3.1.-]
  117929631: probable RNA 3'-terminal phosphate cyclase-like protein [K11108]
  117930857: probable RNA 3'-terminal phosphate cyclase-like protein [K11108]
  117921807: ribonucleases P/MRP protein subunit POP1-like [K01164; EC 3.1.26.5]
  117927367: ribonucleases P/MRP protein subunit POP1-like [K01164; EC 3.1.26.5]
  117920721: uncharacterized protein LOC117920721 isoform X1 [K03538; EC 3.1.26.5]
  117933720: probable ribonuclease P/MRP protein subunit POP5 [K03537; EC 3.1.26.5]
  117916524: protein GAMETOPHYTE DEFECTIVE 1 [K03539; EC 3.1.26.5]
  117907252: small RNA degrading nuclease 5 [K14570; EC 3.1.-.-]
  117918640: small RNA degrading nuclease 1 [K14570; EC 3.1.-.-]
  117916950: oligoribonuclease [K13288; EC 3.1.-.-]
  117906055: 5'-3' exoribonuclease 3 [K12619; EC 3.1.13.-]
  117933631: 5'-3' exoribonuclease 3-like isoform X1 [K12619; EC 3.1.13.-]
  117916328: nucleolar GTP-binding protein 1-like [K06943]
  117920731: nucleolar GTP-binding protein 1 isoform X1 [K06943]
  117908984: nuclear/nucleolar GTPase 2 [K14537]
  117918270: guanine nucleotide-binding protein-like NSN1 [K14538]
  117918085: cell division control protein 48 homolog C isoform X1 [K14571]
  117922337: midasin [K14572]
  117911208: RNA-binding protein 28 isoform X1 [K14573]
  117926805: RNA-binding protein NOB1 [K11883]
  117912888: GTP-binding nuclear protein Ran-3 [K07936]
  117912889: GTP-binding nuclear protein Ran-3-like [K07936]
  117922712: GTP-binding nuclear protein Ran-3-like [K07936]
  117925157: GTP-binding nuclear protein Ran-3-like [K07936]
  117933446: protein EXPORTIN 1A [K14290]
  117913053: 60S ribosomal export protein NMD3 [K07562]
  117920080: 60S ribosomal export protein NMD3-like [K07562]
  117919090: eukaryotic translation initiation factor 6-2 [K03264]
  117906158: ribosome maturation protein SBDS [K14574]
  117912809: elongation factor-like GTPase 1 [K14536; EC 3.6.5.-]
  117916437: GTPase LSG1-2 [K14539; EC 3.6.1.-]
  117915752: adenylate kinase isoenzyme 6 homolog [K18532; EC 2.7.4.3]
  117905166: serine/threonine-protein kinase RIO1-like [K07178; EC 2.7.11.1]
  117914122: serine/threonine-protein kinase rio2 [K07179; EC 2.7.11.1]
  117924427: 18S ribosomal RNA [K01979]
  117913711: 5.8S ribosomal RNA [K01986]
  117915495: 5.8S ribosomal RNA [K01986]
  117924416: 5.8S ribosomal RNA [K01986]
  117924428: 28S ribosomal RNA [K01982]
  117932842: 28S ribosomal RNA [K01982]
  117905250: 5S ribosomal RNA [K01981]
  117905251: 5S ribosomal RNA [K01981]
  117905252: 5S ribosomal RNA [K01981]
  117905253: 5S ribosomal RNA [K01981]
  117905254: 5S ribosomal RNA [K01981]
  117905255: 5S ribosomal RNA [K01981]
  117905256: 5S ribosomal RNA [K01981]
  117905262: 5S ribosomal RNA [K01981]
  117905274: 5S ribosomal RNA [K01981]
  117905280: 5S ribosomal RNA [K01981]
  117905292: 5S ribosomal RNA [K01981]
  117915482: 5S ribosomal RNA [K01981]
  117908025: small nucleolar RNA U3 [K14483]
  117908026: small nucleolar RNA U3 [K14483]
  117908027: small nucleolar RNA U3 [K14483]
  117910607: small nucleolar RNA U3 [K14483]
  117917187: small nucleolar RNA U3 [K14483]
  117917188: small nucleolar RNA U3 [K14483]
  117921368: small nucleolar RNA U3 [K14483]
  117921369: small nucleolar RNA U3 [K14483]
  117931477: small nucleolar RNA U3 [K14483]

This pathway is Ribosome biogenesis in eukaryotes - Vitis riparia (riverbank grape).
KEGG pathway vri03008
Class: Genetic Information Processing > Translation
